Thymidylate biosynthesis in Candidatus Campbellbacteria bacterium GW2011 OD1 34 28

Genome GCA_001029775.1 (Other_Bacteria); 4 of 7 orthologous groups present.

- NrdD, Anaerobic ribonucleoside-triphosphate reductase (COG1328; EC 1.1.98.6): UR58_C0001G0496 (AKM84213.1, 760 aa)
  a ribonucleoside 5'-triphosphate + formate + H(+) = a 2'-deoxyribonucleoside 5'-triphosphate + CO2 + H2O
- Dut, dUTP pyrophosphatase (dUTPase) (COG0756; EC 3.6.1.23): UR58_C0001G0337 (AKM84054.1, 170 aa)
  dUTP + H2O = dUMP + diphosphate + H(+)
- ThyX, Thymidylate synthase, FAD-dependent (COG1351; EC 2.1.1.148): UR58_C0001G0305 (AKM84022.1, 334 aa)
  dUMP + (6R)-5,10-methylene-5,6,7,8-tetrahydrofolate + NADPH + H(+) = dTMP + (6S)-5,6,7,8-tetrahydrofolate + NADP(+)
- Tmk, Thymidylate kinase (COG0125; EC 2.7.4.9): UR58_C0001G0304 (AKM84021.1, 215 aa)
  dTMP + ATP = dTDP + ADP
Not found in this genome: Dcd (COG0717), Dut2 (COG4508), ThyA (COG0207)
